Carnitine metabolism in Mycoplana azooxidifex

Class: Amine and polyamine metabolism. Proteins placed by automatic annotation (unreviewed entries).

Member: carnitine 3-dehydrogenase (EC 1.1.1.108). Genes: GGQ64_000598 (A0A7W6GHS6)
  carnitine + NAD(+) = 3-dehydrocarnitine + NADH + H(+) [RHEA:19265]
